Terpenoid biosynthesis in Neonectria ditissima

Class: Secondary metabolite biosynthesis. Proteins placed by automatic annotation (unreviewed entries).

Member: 4-hydroxybenzoate polyprenyltransferase (EC 2.5.1.39). Genes: AK830_g5363 (A0A0N8H7A1)
  an all-trans-polyprenyl diphosphate + 4-hydroxybenzoate = a 4-hydroxy-3-(all-trans-polyprenyl)benzoate + diphosphate [RHEA:44504]
